Pathway: Cysteine and methionine metabolism - Phosphitispora sp. TUW77
KEGG pathway phos00270
Organism: Phosphitispora sp. TUW77 (Prokaryotes > Bacteria > Clostridia > Phosphitispora)
The steps and any description are KEGG's general ones. This genome's genes are matched to them by orthology.
Only part of this genome's gene assignments is listed here.
Class: Metabolism > Amino acid metabolism

Cysteine and methionine are sulfur-containing amino acids. Cysteine is synthesized from serine through different pathways in different organism groups. In bacteria and plants, cysteine is converted from serine (via acetylserine) by transfer of hydrogen sulfide. In animals, methionine-derived homocysteine is used as sulfur source and its condensation product with serine (cystathionine) is converted to cysteine. Cysteine is metabolized to pyruvate in multiple routes. Methionine is an essential amino acid, which animals cannot synthesize. In bacteria and plants, methionine is synthesized from aspartate. S-Adenosylmethionine (SAM), synthesized from methionine and ATP, is a methyl group donor in many important transfer reactions including DNA methylation for regulation of gene expression. SAM may also be used to regenerate methionine in the methionine salvage pathway.

Reactions
- L-Methionine => S-Adenosyl-L-methionine. Orthophosphate + Diphosphate + S-Adenosyl-L-methionine <=> ATP + L-Methionine + H2O (R00177, EC 2.5.1.6). Catalysed by S-adenosylmethionine synthetase: metK (ABFY19_02850), metK (ABFY19_09885).
- S-Adenosyl-L-methionine => S-Adenosylmethioninamine. S-Adenosyl-L-methionine + H+ <=> S-Adenosylmethioninamine + CO2 (R00178, EC 4.1.1.50). Catalysed by S-adenosylmethionine decarboxylase: speD (ABFY19_09720).
- S-Adenosylmethioninamine => 5'-Methylthioadenosine. S-Adenosylmethioninamine + Putrescine <=> 5'-Methylthioadenosine + Spermidine (R01920, EC 2.5.1.16). Catalysed by spermidine synthase: speE (ABFY19_07575), speE (ABFY19_08800).
- S-Methyl-5-thio-D-ribose 1-phosphate <=> S-Methyl-5-thio-D-ribulose 1-phosphate (R04420, EC 5.3.1.23). Catalysed by methylthioribose-1-phosphate isomerase: mtnA (ABFY19_07730).
- L-Aspartate => 4-Phospho-L-aspartate. ATP + L-Aspartate <=> ADP + 4-Phospho-L-aspartate (R00480, EC 2.7.2.4). Catalysed by aspartate kinase: dapG (ABFY19_01395), dapG (ABFY19_08130).
- L-Homoserine => O-Phospho-L-homoserine. ATP + L-Homoserine <=> ADP + O-Phospho-L-homoserine (R01771, EC 2.7.1.39). Catalysed by homoserine kinase: thrB (ABFY19_07995).
- O-Acetyl-L-serine + Hydrogen sulfide => L-Cysteine. O-Acetyl-L-serine + Hydrogen sulfide <=> L-Cysteine + Acetate (R00897, EC 2.5.1.47). Catalysed by cysteine synthase: cysK (ABFY19_10595).
- 5'-S-Methyl-5'-thioinosine => S-Methyl-5-thio-D-ribose 1-phosphate. 5'-S-Methyl-5'-thioinosine + Orthophosphate <=> Hypoxanthine + S-Methyl-5-thio-D-ribose 1-phosphate (R09668, EC 2.4.2.44). Catalysed by 5'-methylthioinosine phosphorylase: mtnP (ABFY19_07735).
- O-Phospho-L-serine <=> 3-Phosphonooxypyruvate. O-Phospho-L-serine + 2-Oxoglutarate <=> 3-Phosphonooxypyruvate + L-Glutamate (R04173, EC 2.6.1.52). Catalysed by phosphoserine aminotransferase: serC (ABFY19_00070).
- 3-Phosphonooxypyruvate <=> 3-Phospho-D-glycerate. 3-Phospho-D-glycerate + NAD+ <=> 3-Phosphonooxypyruvate + NADH + H+ (R01513, EC 1.1.1.95). Catalysed by D-3-phosphoglycerate dehydrogenase / 2-oxoglutarate reductase: serA (ABFY19_00075).
- O-Phospho-L-serine => L-Cysteine. O-Phospho-L-serine + Hydrogen sulfide <=> L-Cysteine + Orthophosphate (R07274, EC 2.5.1.47). Catalysed by cysteine synthase: cysK.

Modules complete in this genome
- Cysteine biosynthesis, serine => cysteine (M00021)
